L-histidine biosynthesis in Alteromonas marina

Class: Amino-acid biosynthesis. Proteins placed by automatic annotation (unreviewed entries).

Sub-pathway: L-histidine from 5-phospho-alpha-D-ribose 1-diphosphate
Step 1 of 9: ATP phosphoribosyltransferase (EC 2.4.2.17). Genes: hisG (RJ41_15635, A0A0B3Y7M3)
  1-(5-phospho-beta-D-ribosyl)-ATP + diphosphate = 5-phospho-alpha-D-ribose 1-diphosphate + ATP [RHEA:18473]
Step 3 of 9: phosphoribosyl-AMP cyclohydrolase (EC 3.5.4.19); phosphoribosyl-ATP diphosphatase (EC 3.6.1.31). Genes: hisI (RJ41_15670, A0A0B3XZ56)
  1-(5-phospho-beta-D-ribosyl)-5'-AMP + H2O = 1-(5-phospho-beta-D-ribosyl)-5-[(5-phospho-beta-D-ribosylamino)methylideneamino]imidazole-4-carboxamide [RHEA:20049]
  1-(5-phospho-beta-D-ribosyl)-ATP + H2O = 1-(5-phospho-beta-D-ribosyl)-5'-AMP + diphosphate + H(+) [RHEA:22828]
Step 4 of 9: 1-(5-phosphoribosyl)-5-[(5-phosphoribosylamino)methylideneamino]imidazole-4-carboxamide isomerase (EC 5.3.1.16). Genes: hisA (RJ41_15660, A0A0B3Y7M8)
  1-(5-phospho-beta-D-ribosyl)-5-[(5-phospho-beta-D-ribosylamino)methylideneamino]imidazole-4-carboxamide = 5-[(5-phospho-1-deoxy-D-ribulos-1-ylimino)methylamino]-1-(5-phospho-beta-D-ribosyl)imidazole-4-carboxamide [RHEA:15469]
Step 5 of 9: imidazole glycerol-phosphate synthase (EC 4.3.2.10). Genes: hisF (RJ41_15665, A0A0B3Y0W7)
  5-[(5-phospho-1-deoxy-D-ribulos-1-ylimino)methylamino]-1-(5-phospho-beta-D-ribosyl)imidazole-4-carboxamide + L-glutamine = D-erythro-1-(imidazol-4-yl)glycerol 3-phosphate + 5-amino-1-(5-phospho-beta-D-ribosyl)imidazole-4-carboxamide + L-glutamate + H(+) [RHEA:24793]
Step 5 of 9: imidazole glycerol-phosphate synthase (EC 4.3.2.10); glutaminase (EC 3.5.1.2). Genes: hisH (RJ41_15655, A0A0B3XLE4)
  5-[(5-phospho-1-deoxy-D-ribulos-1-ylimino)methylamino]-1-(5-phospho-beta-D-ribosyl)imidazole-4-carboxamide + L-glutamine = D-erythro-1-(imidazol-4-yl)glycerol 3-phosphate + 5-amino-1-(5-phospho-beta-D-ribosyl)imidazole-4-carboxamide + L-glutamate + H(+) [RHEA:24793]
  L-glutamine + H2O = L-glutamate + NH4(+) [RHEA:15889]
Step 6 of 9: imidazoleglycerol-phosphate dehydratase (EC 4.2.1.19); histidinol-phosphatase (EC 3.1.3.15). Genes: hisB (RJ41_15650, A0A0B3YWB7)
  D-erythro-1-(imidazol-4-yl)glycerol 3-phosphate = 3-(imidazol-4-yl)-2-oxopropyl phosphate + H2O [RHEA:11040]
  L-histidinol phosphate + H2O = L-histidinol + phosphate [RHEA:14465]
Step 7 of 9: histidinol-phosphate transaminase (EC 2.6.1.9). Genes: hisC (RJ41_15645, A0A0B3XZ51)
  L-histidinol phosphate + 2-oxoglutarate = 3-(imidazol-4-yl)-2-oxopropyl phosphate + L-glutamate [RHEA:23744]
Step 9 of 9: histidinol dehydrogenase (EC 1.1.1.23). Genes: hisD (RJ41_15640, A0A0B3Y0W3)
  L-histidinol + 2 NAD(+) + H2O = L-histidine + 2 NADH + 3 H(+) [RHEA:20641]
